Protein modification > targeting peptide maturation > plastid > plastidial inner envelope protease (AraSP)
Spirodela polyrhiza, MapMan bin assignment (PLAZA 5.0)

Identifier: 18.11.3.2
Parent bin: Protein modification > targeting peptide maturation > plastid

Genes assigned to this bin (1):
- Spipo0G0089000
